Photosynthesis > calvin cycle > ribulose-1,5-bisphosphat carboxylase/oxygenase (RuBisCo) activity > RuBisCo assembly > auxiliary co-chaperone (CPN10)
Marchantia polymorpha, MapMan bin assignment (PLAZA 5.0)

Identifier: 1.2.1.2.3
Parent bin: Photosynthesis > calvin cycle > ribulose-1,5-bisphosphat carboxylase/oxygenase (RuBisCo) activity > RuBisCo assembly

Genes assigned to this bin (1):
- Mapoly0181s0002
